Cobalamin transport and metabolism - Cupriavidus oxalaticus
KEGG pathway cox04980
Organism: Cupriavidus oxalaticus (Prokaryotes > Bacteria > Betaproteobacteria > Cupriavidus)
Derived from the reference map by orthology, which does not show that the pathway is active here.
Class: Organismal Systems > Digestive system

## Interactions and regulation (reference wiring, genes placed by orthology)
E0W60_24520 [MMAB] activates Cob(II)alamin by binding.
Cobamide coenzyme activates E0W60_33160 [MUT].

## Genes
E0W60_24520: cob(I)yrinic acid a,c-diamide adenosyltransferase [K00798; EC 2.5.1.17]
E0W60_33160: methylmalonyl-CoA mutase [K01847; EC 5.4.99.2]
E0W60_11350: 5-methyltetrahydrofolate--homocysteine methyltransferase [K00548; EC 2.1.1.13]
metH (E0W60_11355): methionine synthase [K00548; EC 2.1.1.13]
